Organism: Mus musculus
Source: Rat Genome Database disease ontology annotations
Evidence codes: ISO sequence orthology

Genes annotated directly (1):
- Robo3 (roundabout guidance receptor 3): ISO from OMIM; ISO from ClinVar PMID:15105459

Disease: Familial Horizontal Gaze Palsy with Progressive Scoliosis, 1
HGPPS is an autosomal recessive neurologic disorder characterized by eye movement abnormalities apparent from birth and childhood-onset progressive scoliosis. These features are associated with a developmental malformation of the brainstem including hypoplasia of the pons and cerebellar peduncles and defective decussation of certain neuronal systems. Cognitive function is normal. Familial horizontal gaze palsy with progressive scoliosis-1 (HGPPS1) is caused by homozygous or compound heterozygous mutation in the ROBO3 gene on chromosome 11q24. (OMIM)
Identifier: DOID:9004843
Synonyms: HGPPS1; ROBO3-RELATED CONDITION
Parent terms: is a Familial Horizontal Gaze Palsy with Progressive Scoliosis
